L-valine biosynthesis in Pelagomonas calceolata

Class: Amino-acid biosynthesis. Proteins placed by automatic annotation (unreviewed entries).

Sub-pathway: L-valine from pyruvate
Step 3 of 4: dihydroxy-acid dehydratase (EC 4.2.1.9). Genes: PECAL_4P00680 (A0A8J2SIS4), PECAL_5P16360 (A0A8J2SU90)
  (2R,3R)-2,3-dihydroxy-3-methylpentanoate = (S)-3-methyl-2-oxopentanoate + H2O [RHEA:27694]
  (2R)-2,3-dihydroxy-3-methylbutanoate = 3-methyl-2-oxobutanoate + H2O [RHEA:24809]

Not placed at a step:
Other members. Genes: PECAL_3P25910 (A0A8J2SS25)
